Viral life cycle - HIV-1 - Gordonia sp. KTR9
KEGG pathway gor03250
Organism: Gordonia sp. KTR9 (Prokaryotes > Bacteria > Actinomycetota > Gordonia)
The steps and any description are KEGG's general ones. This genome's genes are matched to them by orthology.
Class: Genetic Information Processing > Information processing in viruses

Genes:
  KTR9_0026: Peptidylprolyl isomerase [K03767; EC 5.2.1.8]
